Prephenate biosynthesis in Planococcus salinus

Class: Metabolic intermediate biosynthesis. Proteins placed by automatic annotation (unreviewed entries).

Sub-pathway: prephenate from chorismate
Step 1 of 1: chorismate mutase (EC 5.4.99.5). Genes: aroH (EEX84_03495, A0A3M8P9X6)
  chorismate = prephenate [RHEA:13897]
